Organism: Ruthenibacterium lactatiformans, genome GCF_900683755.1 (Clostridia); 7 of 10 orthologous groups of one pathway present.

- AllB, Dihydroorotase (COG0044; EC 3.5.2.3): E4L75_RS18730 (WP_050004590.1, 397 aa)
  (S)-dihydroorotate + H2O = N-carbamoyl-L-aspartate + H(+)
- PyrD, Dihydroorotate dehydrogenase (COG0167; EC 1.3.5.2): E4L75_RS18715 (WP_082670719.1, 302 aa)
  (S)-dihydroorotate + a quinone = orotate + a quinol
- PyrE, Orotate phosphoribosyltransferase (COG0461; EC 2.4.2.10): E4L75_RS11710 (WP_009325848.1, 212 aa), E4L75_RS18710 (WP_050004587.1, 197 aa)
  orotidine 5'-phosphate + diphosphate = orotate + 5-phospho-alpha-D-ribose 1-diphosphate
- PyrF, Orotidine-5'-phosphate decarboxylase (COG0284; EC 4.1.1.23): E4L75_RS18725 (WP_172616039.1, 287 aa)
  orotidine 5'-phosphate + H(+) = UMP + CO2
- Adk, Adenylate kinase (COG0563; EC 2.7.4.3): E4L75_RS05730 (WP_009322258.1, 212 aa), E4L75_RS05810 (WP_208490060.1, 190 aa), E4L75_RS13540 (WP_050004479.1, 179 aa)
  AMP + ATP = 2 ADP
- PyrH, Uridylate kinase (COG0528; EC 2.7.4.22): E4L75_RS10040 (WP_119980119.1, 236 aa)
  UMP + ATP = UDP + ADP
- PyrG, CTP synthase (UTP-ammonia lyase) (COG0504; EC 6.3.4.2): E4L75_RS18620 (WP_134109663.1, 536 aa)
  UTP + L-glutamine + ATP + H2O = CTP + L-glutamate + ADP + phosphate + 2 H(+)
Not found in this genome: PyrB (COG0540), PyrC (COG0418), Ndk (COG0105)

Pathway or system: Pyrimidine biosynthesis.
